Organism: Shewanella loihica PV-4. Proteins placed by automatic annotation (unreviewed entries).

Sub-pathway: CDP-diacylglycerol from sn-glycerol 3-phosphate
Step 2 of 3: 1-acylglycerol-3-phosphate O-acyltransferase (EC 2.3.1.51). Genes: Shew_0450 (A3QA24)
  a 1-acyl-sn-glycero-3-phosphate + an acyl-CoA = a 1,2-diacyl-sn-glycero-3-phosphate + CoA [RHEA:19709]
Step 3 of 3: phosphatidate cytidylyltransferase (EC 2.7.7.41). Genes: Shew_2630 (A3QG98)
  a 1,2-diacyl-sn-glycero-3-phosphate + CTP + H(+) = a CDP-1,2-diacyl-sn-glycerol + diphosphate [RHEA:16229]

Pathway: CDP-diacylglycerol biosynthesis (phospholipid metabolism) in Shewanella loihica PV-4.
